Pathway: Chloroalkane and chloroalkene degradation - Uruburuella suis
KEGG pathway usu00625
Organism: Uruburuella suis (Prokaryotes > Bacteria > Betaproteobacteria > Uruburuella)
Genes are placed on KEGG's reference pathway by orthology. The organism may not use every step.
Class: Metabolism > Xenobiotics biodegradation and metabolism

Reactions:
  Chloroacetaldehyde => Chloroacetic acid. Chloroacetaldehyde + NAD+ + H2O <=> Chloroacetic acid + NADH + H+ (R05286, EC 1.2.1.3). Catalysed by aldehyde dehydrogenase (NAD+): LVJ78_02870, LVJ78_05270.
  trans-3-Chloro-2-propene-1-ol => trans-3-Chloroallyl aldehyde. trans-3-Chloro-2-propene-1-ol + NAD+ <=> trans-3-Chloroallyl aldehyde + NADH + H+ (R05233, EC 1.1.1.1). Catalysed by S-(hydroxymethyl)glutathione dehydrogenase / alcohol dehydrogenase: LVJ78_07115; acetaldehyde dehydrogenase / alcohol dehydrogenase: adhE (LVJ78_02475); alcohol dehydrogenase, propanol-preferring: adhP (LVJ78_07135).
  trans-3-Chloroallyl aldehyde => trans-3-Chloroacrylic acid. trans-3-Chloroallyl aldehyde + H2O <=> trans-3-Chloroacrylic acid + 2 H+ (R05237, EC 1.2.1.3). Catalysed by aldehyde dehydrogenase (NAD+): LVJ78_02870, LVJ78_05270.
  cis-3-Chloro-2-propene-1-ol => cis-3-Chloroallyl aldehyde. cis-3-Chloro-2-propene-1-ol + NAD+ <=> cis-3-Chloroallyl aldehyde + NADH + H+ (R05234, EC 1.1.1.1). Catalysed by S-(hydroxymethyl)glutathione dehydrogenase / alcohol dehydrogenase: LVJ78_07115; acetaldehyde dehydrogenase / alcohol dehydrogenase: adhE; alcohol dehydrogenase, propanol-preferring: adhP.
  cis-3-Chloroallyl aldehyde => cis-3-Chloroacrylic acid. cis-3-Chloroallyl aldehyde + H2O <=> cis-3-Chloroacrylic acid + 2 H+ (R05238, EC 1.2.1.3). Catalysed by aldehyde dehydrogenase (NAD+): LVJ78_02870, LVJ78_05270.
